A KEGG organism pathway
Organism: Coccomyxa subellipsoidea (Eukaryotes > Plants > Green algae > Trebouxiophyceae)
The steps and any description are KEGG's general ones. This genome's genes are matched to them by orthology.

[Genes]
* COCSUDRAFT_35534: hexaubiquitin protein [K08770]
* COCSUDRAFT_38114: polyubiquitin [K08770]
* COCSUDRAFT_24410: monoubiquitin [K02927]
* COCSUDRAFT_9286: ubiquitin fusion protein [K02927]
* COCSUDRAFT_32988: hypothetical protein [K02977]
* COCSUDRAFT_53589: ubiquitin-activating enzyme E1 [K03178; EC 6.2.1.45]
* COCSUDRAFT_15636: SUMO-activating enzyme 1B [K10684; EC 6.2.1.45]
* COCSUDRAFT_46053: hypothetical protein [K10685; EC 6.2.1.45]
* COCSUDRAFT_53737: hypothetical protein [K10686; EC 6.2.1.64]
* COCSUDRAFT_22502: hypothetical protein [K10573; EC 2.3.2.23]
* COCSUDRAFT_54120: ubiquitin-conjugating enzyme [K10573; EC 2.3.2.23]
* COCSUDRAFT_29873: ubiquitinating enzyme [K06688; EC 2.3.2.23]
* COCSUDRAFT_22161: ubiquitin conjugating enzyme [K06689; EC 2.3.2.23]
* COCSUDRAFT_65161: ubiquitin-conjugating enzyme [K06689; EC 2.3.2.23]
* COCSUDRAFT_31896: ubiquitin-conjugating enzyme [K20217; EC 2.3.2.23]
* COCSUDRAFT_52410: ubiquitin-conjugating enzyme [K10575; EC 2.3.2.23]
* COCSUDRAFT_22325: ubiquitin conjugating enzyme [K10576; EC 2.3.2.23]
* COCSUDRAFT_28225: E2 ubiquitin-conjugating-like enzyme [K10577]
* COCSUDRAFT_38584: ubiquitin-conjugating enzyme [K10577]
* COCSUDRAFT_14433: UBC-like protein [K10578; EC 2.3.2.23]
* COCSUDRAFT_29709: UBC-like protein [K04554; EC 2.3.2.23]
* COCSUDRAFT_65899: UBC-like protein [K04554; EC 2.3.2.23]
* COCSUDRAFT_52084: hypothetical protein [K04649; EC 2.3.2.23]
* COCSUDRAFT_26089: RUB1 conjugating enzyme [K10579; EC 2.3.2.34]
* COCSUDRAFT_37514: binding protein [K10580; EC 2.3.2.23]
* COCSUDRAFT_30660: hypothetical protein [K10583; EC 2.3.2.23]
* COCSUDRAFT_67139: UBC-like protein [K10688; EC 2.3.2.23, 2.3.2.25]
* COCSUDRAFT_58691: HECT-domain-containing protein [K10587; EC 2.3.2.26]
* COCSUDRAFT_67182: hypothetical protein [K10590; EC 2.3.2.26]
* COCSUDRAFT_57105: hypothetical protein [K10597; EC 2.3.2.27]
* COCSUDRAFT_56812: hypothetical protein [K09561; EC 2.3.2.27]
* COCSUDRAFT_59621: hypothetical protein [K10598; EC 5.2.1.8]
* COCSUDRAFT_25989: spliceosome component, nuclear pre-mRNA splicing factor [K10599; EC 2.3.2.27]
* COCSUDRAFT_18646: WD40 repeat-like protein [K10143; EC 2.3.2.27]
* COCSUDRAFT_4871: WD40 repeat-like protein [K10143; EC 2.3.2.27]
* COCSUDRAFT_52365: WD40 repeat-like protein [K10143; EC 2.3.2.27]
* COCSUDRAFT_35432: PGPD14 protein [K10144; EC 2.3.2.27]
* COCSUDRAFT_20585: hypothetical protein [K10601; EC 2.3.2.27]
* COCSUDRAFT_64092: hypothetical protein [K10606; EC 2.3.2.27]
* COCSUDRAFT_21809: ring-box protein [K03868; EC 2.3.2.32]
* COCSUDRAFT_38727: cullin [K03347]
* COCSUDRAFT_26526: E3 ubiquitin ligase SCF complex, Skp subunit [K03094]
* COCSUDRAFT_83685: hypothetical protein [K03094]
* COCSUDRAFT_55654: RNI-like protein [K03875]
* COCSUDRAFT_23114: WD40 repeat-like protein [K10260]
* COCSUDRAFT_17567: POZ domain-containing protein [K03872]
* COCSUDRAFT_54829: Cullin-domain-containing protein [K03869]
* COCSUDRAFT_54322: Cullin-domain-containing protein [K10609]
* COCSUDRAFT_28729: hypothetical protein [K10610]
* COCSUDRAFT_2514: WD40 repeat-like protein [K10140]
* COCSUDRAFT_37685: WD40 repeat-like protein [K10570]
* COCSUDRAFT_48944: hypothetical protein [K10571]
* COCSUDRAFT_24026: anaphase promoting complex subunit 11 [K03358]
* COCSUDRAFT_55186: hypothetical protein [K03349]
* COCSUDRAFT_21807: cell division cycle 20 [K03363]
* COCSUDRAFT_58466: WD40 repeat-like protein [K03364]
* COCSUDRAFT_48589: hypothetical protein [K03348]
* COCSUDRAFT_47536: TPR-like protein [K03350]
* COCSUDRAFT_46664: hypothetical protein [K03351]
* COCSUDRAFT_15316: TPR-like protein [K03353]
* COCSUDRAFT_36773: TPR-like protein [K03355]
* COCSUDRAFT_59175: anaphase-promoting complex, subunit 10 [K03357]

Name of this pathway: Ubiquitin mediated proteolysis - Coccomyxa subellipsoidea
KEGG pathway csl04120
Class: Genetic Information Processing > Folding, sorting and degradation
